RNA biosynthesis > transcriptional regulation > B3  transcription factor superfamily
Selaginella moellendorffii, MapMan bin assignment (PLAZA 5.0)

Identifier: 15.5.5
Parent bin: RNA biosynthesis > transcriptional regulation
Child terms with annotated genes: RNA biosynthesis > transcriptional regulation > B3  transcription factor superfamily > transcription factor (ARF) (7); RNA biosynthesis > transcriptional regulation > B3  transcription factor superfamily > transcription factor (REM) (2); RNA biosynthesis > transcriptional regulation > B3  transcription factor superfamily > transcription factor (RAV/NGATHA) (5); RNA biosynthesis > transcriptional regulation > B3  transcription factor superfamily > transcription factor (LAV-VAL) (1); RNA biosynthesis > transcriptional regulation > B3  transcription factor superfamily > transcription factor (LAV-ABI3) (3)

RNA biosynthesis > transcriptional regulation > B3  transcription factor superfamily > transcription factor (ARF) (7):
- SMO270G0069
- SMO364G0655
- SMO270G0097
- SMO356G0120
- SMO172G0111
- SMO367G0570
- SMO232G0077

RNA biosynthesis > transcriptional regulation > B3  transcription factor superfamily > transcription factor (REM) (2):
- SMO200G0112
- SMO265G0014

RNA biosynthesis > transcriptional regulation > B3  transcription factor superfamily > transcription factor (RAV/NGATHA) (5):
SMO351G0665, SMO164G0044, SMO367G0941, SMO146G0070, SMO146G0202

RNA biosynthesis > transcriptional regulation > B3  transcription factor superfamily > transcription factor (LAV-VAL) (1):
SMO340G0023

RNA biosynthesis > transcriptional regulation > B3  transcription factor superfamily > transcription factor (LAV-ABI3) (3):
SMO146G0111, SMO197G0047, SMO347G0003
